Pathway: Purine metabolism - Mannheimia glucosida
KEGG pathway mglu00230
Organism: Mannheimia glucosida (Prokaryotes > Bacteria > other Gammaproteobacteria > Mannheimia)
Genes are placed on KEGG's reference pathway by orthology. The organism may not use every step.
Only part of this genome's gene assignments is listed here.
Class: Metabolism > Nucleotide metabolism

## De novo purine biosynthesis, PRPP + glutamine => IMP (module M00048, complete in this genome)
(1) 5-Phospho-alpha-D-ribose 1-diphosphate + L-Glutamine => 5-Phosphoribosylamine. 5-Phosphoribosylamine + Diphosphate + L-Glutamate <=> L-Glutamine + 5-Phospho-alpha-D-ribose 1-diphosphate + H2O (R01072, EC 2.4.2.14). Catalysed by amidophosphoribosyltransferase: purF (ACJ7Z2_07090).
(2) 5-Phosphoribosylamine => 5'-Phosphoribosylglycinamide. Reaction R04144.
(3) 5'-Phosphoribosylglycinamide => 5'-Phosphoribosyl-N-formylglycinamide. Reaction R04325 or R06974.
(4) 5'-Phosphoribosyl-N-formylglycinamide => 2-(Formamido)-N1-(5'-phosphoribosyl)acetamidine. ATP + 5'-Phosphoribosyl-N-formylglycinamide + L-Glutamine + H2O <=> ADP + Orthophosphate + 2-(Formamido)-N1-(5'-phosphoribosyl)acetamidine + L-Glutamate (R04463, EC 6.3.5.3). Catalysed by phosphoribosylformylglycinamidine synthase: purL (ACJ7Z2_02845).
(5) 2-(Formamido)-N1-(5'-phosphoribosyl)acetamidine => Aminoimidazole ribotide. ATP + 2-(Formamido)-N1-(5'-phosphoribosyl)acetamidine <=> ADP + Orthophosphate + Aminoimidazole ribotide (R04208, EC 6.3.3.1). Catalysed by phosphoribosylformylglycinamidine cyclo-ligase: purM (ACJ7Z2_11030).
(6) Aminoimidazole ribotide => 5-Carboxyamino-1-(5-phospho-D-ribosyl)imidazole. ATP + Aminoimidazole ribotide + HCO3- <=> ADP + Orthophosphate + 5-Carboxyamino-1-(5-phospho-D-ribosyl)imidazole (R07404, EC 6.3.4.18). Catalysed by 5-(carboxyamino)imidazole ribonucleotide synthase: purK (ACJ7Z2_07920).
(7) 5-Carboxyamino-1-(5-phospho-D-ribosyl)imidazole <=> 1-(5-Phospho-D-ribosyl)-5-amino-4-imidazolecarboxylate. Reaction R07405.
(8) 1-(5-Phospho-D-ribosyl)-5-amino-4-imidazolecarboxylate <=> 1-(5'-Phosphoribosyl)-5-amino-4-(N-succinocarboxamide)-imidazole. Reaction R04591.
(9) 1-(5'-Phosphoribosyl)-5-amino-4-(N-succinocarboxamide)-imidazole <=> 1-(5'-Phosphoribosyl)-5-amino-4-imidazolecarboxamide. 1-(5'-Phosphoribosyl)-5-amino-4-(N-succinocarboxamide)-imidazole <=> Fumarate + 1-(5'-Phosphoribosyl)-5-amino-4-imidazolecarboxamide (R04559, EC 4.3.2.2). Catalysed by adenylosuccinate lyase: purB (ACJ7Z2_09015).
(10) 1-(5'-Phosphoribosyl)-5-amino-4-imidazolecarboxamide => 1-(5'-Phosphoribosyl)-5-formamido-4-imidazolecarboxamide. 10-Formyltetrahydrofolate + 1-(5'-Phosphoribosyl)-5-amino-4-imidazolecarboxamide <=> Tetrahydrofolate + 1-(5'-Phosphoribosyl)-5-formamido-4-imidazolecarboxamide (R04560, EC 2.1.2.3). Catalysed by phosphoribosylaminoimidazolecarboxamide formyltransferase / IMP cyclohydrolase: purH (ACJ7Z2_06070).
(11) 1-(5'-Phosphoribosyl)-5-formamido-4-imidazolecarboxamide <=> IMP. IMP + H2O <=> 1-(5'-Phosphoribosyl)-5-formamido-4-imidazolecarboxamide (R01127, EC 3.5.4.10). Catalysed by phosphoribosylaminoimidazolecarboxamide formyltransferase / IMP cyclohydrolase: purH.

## Adenine ribonucleotide biosynthesis, IMP => ADP,ATP (module M00049, complete in this genome)
(1) IMP => N6-(1,2-Dicarboxyethyl)-AMP. GTP + IMP + L-Aspartate <=> GDP + Orthophosphate + N6-(1,2-Dicarboxyethyl)-AMP (R01135, EC 6.3.4.4). Catalysed by adenylosuccinate synthase: purA (ACJ7Z2_09830).
(2) N6-(1,2-Dicarboxyethyl)-AMP => AMP. N6-(1,2-Dicarboxyethyl)-AMP <=> Fumarate + AMP (R01083, EC 4.3.2.2). Catalysed by adenylosuccinate lyase: purB.
(3) AMP <=> ADP. Reaction R00127 or R00333.
(4) ADP <=> ATP. Reaction R00331.

## Further reactions
  Inosine <=> Hypoxanthine. Inosine + Orthophosphate <=> Hypoxanthine + alpha-D-Ribose 1-phosphate (R01863, EC 2.4.2.1). Catalysed by purine-nucleoside phosphorylase: deoD (ACJ7Z2_10355).
  Xanthosine 5'-phosphate => GMP. ATP + Xanthosine 5'-phosphate + Ammonia <=> AMP + Diphosphate + GMP (R01230, EC 6.3.5.2). Catalysed by GMP synthase (glutamine-hydrolysing): guaA (ACJ7Z2_08565).
  Xanthosine 5'-phosphate => GMP. ATP + Xanthosine 5'-phosphate + L-Glutamine + H2O <=> AMP + Diphosphate + GMP + L-Glutamate (R01231, EC 6.3.5.2). Catalysed by GMP synthase (glutamine-hydrolysing): guaA.
  Guanosine <=> Guanine. Guanosine + Orthophosphate <=> Guanine + alpha-D-Ribose 1-phosphate (R02147, EC 2.4.2.1). Catalysed by purine-nucleoside phosphorylase: deoD.
  1-(5'-Phosphoribosyl)-5-amino-4-imidazolecarboxamide <=> 5-Amino-4-imidazolecarboxyamide. 1-(5'-Phosphoribosyl)-5-amino-4-imidazolecarboxamide + Diphosphate <=> 5-Amino-4-imidazolecarboxyamide + 5-Phospho-alpha-D-ribose 1-diphosphate (R04378, EC 2.4.2.7). Catalysed by adenine phosphoribosyltransferase: apt (ACJ7Z2_05530).
  Hypoxanthine => IMP. IMP + Diphosphate <=> Hypoxanthine + 5-Phospho-alpha-D-ribose 1-diphosphate (R01132, EC 2.4.2.8). Catalysed by hypoxanthine phosphoribosyltransferase: hpt (ACJ7Z2_07790).
  Adenine <=> Deoxyadenosine. Deoxyadenosine + Orthophosphate <=> Adenine + 2-Deoxy-D-ribose 1-phosphate (R02557, EC 2.4.2.1). Catalysed by purine-nucleoside phosphorylase: deoD.
  Deoxyinosine <=> Hypoxanthine. Deoxyinosine + Orthophosphate <=> Hypoxanthine + 2-Deoxy-D-ribose 1-phosphate (R02748, EC 2.4.2.1). Catalysed by purine-nucleoside phosphorylase: deoD.
  AMP <=> Adenine. AMP + Diphosphate <=> Adenine + 5-Phospho-alpha-D-ribose 1-diphosphate (R00190, EC 2.4.2.7). Catalysed by adenine phosphoribosyltransferase: apt.
  Adenosine <=> Adenine. Adenosine + Orthophosphate <=> Adenine + alpha-D-Ribose 1-phosphate (R01561, EC 2.4.2.1). Catalysed by purine-nucleoside phosphorylase: deoD.
  Xanthine => Xanthosine 5'-phosphate. Xanthosine 5'-phosphate + Diphosphate <=> Xanthine + 5-Phospho-alpha-D-ribose 1-diphosphate (R02142, EC 2.4.2.22, 2.4.2.8). Catalysed by hypoxanthine phosphoribosyltransferase: hpt; xanthine phosphoribosyltransferase: gpt (ACJ7Z2_05600).
  Xanthosine <=> Xanthine. Xanthosine + Orthophosphate <=> Xanthine + alpha-D-Ribose 1-phosphate (R02297, EC 2.4.2.1). Catalysed by purine-nucleoside phosphorylase: deoD.
  ATP => AMP. ATP + H2O <=> AMP + Diphosphate (R00087, EC 3.6.1.9). Catalysed by nucleoside triphosphate diphosphatase: mazG (ACJ7Z2_08240).
  ATP => dATP. ATP + Formate <=> dATP + CO2 + H2O (R11634, EC 1.1.98.6). Catalysed by ribonucleoside-triphosphate reductase (formate): nrdD (ACJ7Z2_05075).
  Guanine => GMP. GMP + Diphosphate <=> Guanine + 5-Phospho-alpha-D-ribose 1-diphosphate (R01229, EC 2.4.2.22, 2.4.2.8). Catalysed by hypoxanthine phosphoribosyltransferase: hpt; xanthine phosphoribosyltransferase: gpt.
  N6-Succino-2-amino-2'-deoxyadenylate => dZMP. N6-Succino-2-amino-2'-deoxyadenylate <=> dZMP + Fumarate (R12851, EC 4.3.2.2). Catalysed by adenylosuccinate lyase: purB.
  Deoxyguanosine <=> Guanine. Deoxyguanosine + Orthophosphate <=> Guanine + 2-Deoxy-D-ribose 1-phosphate (R01969, EC 2.4.2.1). Catalysed by purine-nucleoside phosphorylase: deoD.
  GTP => GMP. GTP + H2O <=> GMP + Diphosphate (R00426, EC 3.6.1.9). Catalysed by nucleoside triphosphate diphosphatase: mazG.
  GTP => Guanosine 3'-diphosphate 5'-triphosphate. ATP + GTP <=> AMP + Guanosine 3'-diphosphate 5'-triphosphate (R00429, EC 2.7.6.5). Catalysed by GTP pyrophosphokinase: relA (ACJ7Z2_06440).
  GTP => dGTP. GTP + Formate <=> dGTP + CO2 + H2O (R11633, EC 1.1.98.6). Catalysed by ribonucleoside-triphosphate reductase (formate): nrdD.
  ITP => IMP. ITP + H2O <=> IMP + Diphosphate (R00720, EC 3.6.1.66, 3.6.1.8). Catalysed by nucleoside triphosphate diphosphatase: mazG.
  ADP-ribose => D-Ribose 5-phosphate. ADP-ribose + H2O <=> AMP + D-Ribose 5-phosphate (R01054, EC 3.6.1.-). Catalysed by ADP compounds hydrolase: nudE (ACJ7Z2_00585).

## Modules complete in this genome
  De novo purine biosynthesis, PRPP + glutamine => IMP (M00048)
  Adenine ribonucleotide biosynthesis, IMP => ADP,ATP (M00049)
